Phytohormone action > gibberellin > perception and signal transduction > substrate adaptor of regulatory SCF ubiquitin ligase (SLY)
Beta vulgaris subsp. vulgaris, MapMan bin assignment (MapMan store resource 534)

Identifier: 11.6.2.3
Parent bin: Phytohormone action > gibberellin > perception and signal transduction

Genes assigned to this bin (3):
- bv9_206250_aktg
- bv_015500_ithe
- bv3_070610_qzcj
